Fatty acid activation in Hylemonella gracilis ATCC 19624
Subsystem of EMBL GEMs Hylemonella gracilis ATCC 19624, a genome-scale metabolic model of Hylemonella gracilis ATCC 19624. It holds 3 reactions and 4 genes.
The model file names no subsystems; reactions are grouped by the subsystem or pathway that their identifiers have in BiGG, VMH, KEGG or MetaCyc, so a group may be only a fragment of its pathway.

1. Fatty acid  CoA ligase  hexadecanoate, EC 6.2.1.3
   ATP + CoA + Hexadecanoate (n-C16:0) → AMP + Palmitoyl-CoA (n-C16:0CoA) + Diphosphate  (cytosol)
   Genes: WP_006296292.1 or WP_006296767.1 or WP_006296923.1 or WP_006298897.1

2. Fatty acid  CoA ligase  hexadecenoate
   ATP + CoA + Hexadecenoate (n-C16:1) → AMP + Hexadecenoyl-CoA (n-C16:1CoA) + Diphosphate  (cytosol)
   Genes: WP_006296767.1 or WP_006296923.1 or WP_006298897.1

3. Fatty acid  CoA ligase  octadecenoate
   ATP + CoA + Octadecenoate (n-C18:1) → AMP + Octadecenoyl-CoA (n-C18:1CoA) + Diphosphate  (cytosol)
   Genes: WP_006296767.1 or WP_006296923.1 or WP_006298897.1